4-aminobutanoate degradation in Xylaria flabelliformis

Class: Amino-acid degradation. Proteins placed by automatic annotation (unreviewed entries).

Member: succinate-semialdehyde dehydrogenase (NAD(+)) (EC 1.2.1.24); succinate-semialdehyde dehydrogenase [NAD(P)(+)] (EC 1.2.1.16); succinate-semialdehyde dehydrogenase (NADP(+)) (EC 1.2.1.79). Genes: FHL15_004947 (A0A553I1U7)
  succinate semialdehyde + NAD(+) + H2O = succinate + NADH + 2 H(+) [RHEA:13217]
  succinate semialdehyde + NADP(+) + H2O = succinate + NADPH + 2 H(+) [RHEA:13213]
